UDP-alpha-D-glucuronate biosynthesis in Leptospira neocaledonica

Class: Nucleotide-sugar biosynthesis. Proteins placed by automatic annotation (unreviewed entries).

Sub-pathway: UDP-alpha-D-glucuronate from UDP-alpha-D-glucose
Step 1 of 1: UDP-glucose 6-dehydrogenase (EC 1.1.1.22). Genes: CH365_09870 (A0A2M9ZYC1)
  UDP-alpha-D-glucose + 2 NAD(+) + H2O = UDP-alpha-D-glucuronate + 2 NADH + 3 H(+) [RHEA:23596]
